A KEGG organism pathway
Organism: Sphingobium fuliginis KK22 (Prokaryotes > Bacteria > Alphaproteobacteria > Sphingobium)
Genes are placed on KEGG's reference pathway by orthology. The organism may not use every step.

Genes:
  H5V43_05985: type III PLP-dependent enzyme [K01581; EC 4.1.1.17]
  petA (H5V43_11505): ubiquinol-cytochrome c reductase iron-sulfur subunit [K00411; EC 7.1.1.8]

This pathway is Efferocytosis - Sphingobium fuliginis KK22.
KEGG pathway sbar04148
Class: Cellular Processes > Transport and catabolism
